Organism: Rattus norvegicus (translated from human by orthology)
Modification: phosphorylation
Evidence: text mining, prediction, high-throughput screens or automatic expansion of pathway diagrams; not curated as such by hand; the effect may be indirect

Proteins and sites reported downstream:
1. Sqstm1: Ser348 [REACH; PMID 30143514]

Upstream protein: D3ZW47